AMP biosynthesis via salvage pathway in Eragrostis curvula

Class: Purine metabolism. Proteins placed by automatic annotation (unreviewed entries).

Sub-pathway: AMP from adenine
Step 1 of 1: adenine phosphoribosyltransferase (EC 2.4.2.7). Genes: EJB05_38846 (A0A5J9TV85), EJB05_00703 (A0A5J9WNB4)
  AMP + diphosphate = 5-phospho-alpha-D-ribose 1-diphosphate + adenine [RHEA:16609]

Sub-pathway: AMP from adenosine
Step 1 of 1: adenosine kinase (EC 2.7.1.20). Genes: EJB05_38707 (A0A5J9TUW0), EJB05_38692 (A0A5J9TV60), EJB05_20711 (A0A5J9UZS3)
  adenosine + ATP = AMP + ADP + H(+) [RHEA:20824]
